FMN biosynthesis in Pedobacter kyonggii

Class: Cofactor biosynthesis. Proteins placed by automatic annotation (unreviewed entries).

Sub-pathway: FMN from riboflavin (ATP route)
Step 1 of 1: riboflavin kinase (EC 2.7.1.26); FAD synthase (EC 2.7.7.2). Genes: EYS08_23605 (A0A4Q9H6U4)
  riboflavin + ATP = FMN + ADP + H(+) [RHEA:14357]
  FMN + ATP + H(+) = FAD + diphosphate [RHEA:17237]
